# Glyoxylate and dicarboxylate metabolism - Shewanella sediminis
KEGG pathway sse00630
Organism: Shewanella sediminis (Prokaryotes > Bacteria > other Gammaproteobacteria > Shewanella)
The steps and any description are KEGG's general ones. This genome's genes are matched to them by orthology.
Class: Metabolism > Carbohydrate metabolism

Glyoxylate cycle (module M00012, complete in this genome)
Step 1: Acetyl-CoA + Oxaloacetate <=> Citrate. Citrate + CoA <=> Acetyl-CoA + H2O + Oxaloacetate (R00351, EC 2.3.3.1, 2.3.3.5). Catalysed by citrate synthase: Ssed_2819; 2-methylcitrate synthase: Ssed_2112.
Step 2: Citrate <=> cis-Aconitate. Citrate <=> cis-Aconitate + H2O (R01325, EC 4.2.1.3). Catalysed by aconitate hydratase 2 / 2-methylisocitrate dehydratase: Ssed_0438.
Step 3: cis-Aconitate <=> Isocitrate. Isocitrate <=> cis-Aconitate + H2O (R01900, EC 4.2.1.3). Catalysed by aconitate hydratase 2 / 2-methylisocitrate dehydratase: Ssed_0438.
Step 4: Isocitrate => Glyoxylate. Isocitrate <=> Succinate + Glyoxylate (R00479, EC 4.1.3.1). Catalysed by isocitrate/methylisocitrate lyase: Ssed_1415, Ssed_2353.
Step 5: Acetyl-CoA + Glyoxylate <=> (S)-Malate. (S)-Malate + CoA <=> Acetyl-CoA + H2O + Glyoxylate (R00472, EC 2.3.3.9). Catalysed by malate synthase: Ssed_1414, Ssed_2351.
Step 6: (S)-Malate <=> Oxaloacetate. (S)-Malate + NAD+ <=> Oxaloacetate + NADH + H+ (R00342, EC 1.1.1.37). Catalysed by malate dehydrogenase: Ssed_0952.

Photorespiration (module M00532, partly present)
Step 1: D-Ribulose 1,5-bisphosphate => 2-Phosphoglycolate + 3-Phospho-D-glycerate. Reaction R03140. No gene is listed for this step.
Step 2: 2-Phosphoglycolate => Glycolate. 2-Phosphoglycolate + H2O <=> Glycolate + Orthophosphate (R01334, EC 3.1.3.18). Catalysed by phosphoglycolate phosphatase: Ssed_2632, Ssed_4258.
Step 3: Glycolate + Oxygen <=> Glyoxylate + Hydrogen peroxide. Reaction R00475. No gene is listed for this step.
Step 4: Hydrogen peroxide => Oxygen. 2 Hydrogen peroxide <=> Oxygen + 2 H2O (R00009, EC 1.11.1.6). Catalysed by catalase: Ssed_3251, Ssed_3940.
Step 5: From the product of step 3: Glyoxylate + L-Glutamate => 2-Oxoglutarate + Glycine. Glycine + 2-Oxoglutarate <=> Glyoxylate + L-Glutamate (R00372, EC 2.6.1.44). Catalysed by alanine-glyoxylate transaminase / serine-glyoxylate transaminase / serine-pyruvate transaminase: Ssed_4160.
- Alternative to step 5: Glyoxylate => Glycine. L-Alanine + Glyoxylate <=> Pyruvate + Glycine (R00369, EC 2.6.1.44). Catalysed by alanine-glyoxylate transaminase / serine-glyoxylate transaminase / serine-pyruvate transaminase: Ssed_4160.
Step 6: Glycine => L-Serine. 5,10-Methylenetetrahydrofolate + Glycine + H2O <=> Tetrahydrofolate + L-Serine (R00945, EC 2.1.2.1). Catalysed by glycine hydroxymethyltransferase: Ssed_1271.
Step 7: L-Serine + Glyoxylate <=> Hydroxypyruvate + Glycine (R00588, EC 2.6.1.45). Catalysed by alanine-glyoxylate transaminase / serine-glyoxylate transaminase / serine-pyruvate transaminase: Ssed_4160.
Step 8: Hydroxypyruvate => D-Glycerate. D-Glycerate + NAD+ <=> Hydroxypyruvate + NADH + H+ (R01388, EC 1.1.1.29). Catalysed by glycerate dehydrogenase: Ssed_0972.
Step 9: D-Glycerate => 3-Phospho-D-glycerate. Reaction R01514. No gene is listed for this step.
Step 10: From the product of step 7: Glycine => Ammonia. Glycine + Tetrahydrofolate + NAD+ <=> 5,10-Methylenetetrahydrofolate + Ammonia + CO2 + NADH + H+ (R01221, EC 1.4.1.27). Catalysed by glycine cleavage system P protein (glycine dehydrogenase): Ssed_3673; dihydrolipoyl dehydrogenase: Ssed_0433; glycine cleavage system T protein (aminomethyltransferase): Ssed_3675; glycine cleavage system H protein: Ssed_3674.

Further reactions
- Acetyl-CoA => Acetoacetyl-CoA. 2 Acetyl-CoA <=> CoA + Acetoacetyl-CoA (R00238, EC 2.3.1.9). Catalysed by acetyl-CoA C-acetyltransferase: Ssed_1473, Ssed_3533.
- (R)-3-Hydroxybutanoyl-CoA => Crotonoyl-CoA. (R)-3-Hydroxybutanoyl-CoA <=> Crotonoyl-CoA + H2O (R03027, EC 4.2.1.55). Catalysed by 3-hydroxybutyryl-CoA dehydratase: Ssed_3537.
- Formate <=> CO2. Formate + NAD+ <=> H+ + CO2 + NADH (R00519, EC 1.17.1.9). Catalysed by formate dehydrogenase major subunit: Ssed_0838, Ssed_4417, Ssed_4421; formate dehydrogenase iron-sulfur subunit: Ssed_4416, Ssed_4420; formate dehydrogenase subunit gamma: Ssed_2570, Ssed_4214, Ssed_4415, Ssed_4419.
- Glycolate <=> Glyoxylate. Glycolate + NAD+ <=> Glyoxylate + NADH + H+ (R00717, EC 1.1.1.29). Catalysed by glycerate dehydrogenase: Ssed_0972.
- L-Glutamate => L-Glutamine. ATP + L-Glutamate + Ammonia <=> ADP + Orthophosphate + L-Glutamine (R00253, EC 6.3.1.2). Catalysed by glutamine synthetase: Ssed_0292, Ssed_1060, Ssed_2532.
- D-Glycerate => 2-Phospho-D-glycerate. D-Glycerate + ATP <=> 2-Phospho-D-glycerate + ADP (R08572, EC 2.7.1.165). Catalysed by glycerate 2-kinase: Ssed_2779.
- Acetate => Acetyl-CoA. ATP + Acetate + CoA <=> AMP + Diphosphate + Acetyl-CoA (R00235, EC 6.2.1.1). Catalysed by acetyl-CoA synthetase: Ssed_1863, Ssed_2174.
- 4-Hydroxy-2-oxoglutarate <=> Pyruvate + Glyoxylate (R00470, EC 4.1.3.42). Catalysed by 2-dehydro-3-deoxyphosphogluconate aldolase / (4S)-4-hydroxy-2-oxoglutarate aldolase: Ssed_2073.
- N-Formylderivatives => Formate. 10-Formyltetrahydrofolate + H2O <=> Formate + Tetrahydrofolate (R00944, EC 3.5.1.10). Catalysed by formyltetrahydrofolate deformylase: Ssed_3166.

Compounds on the reference map, across all species
Oxygen; CO2; Ammonia; Pyruvate; Acetyl-CoA; L-Glutamate; 2-Oxoglutarate; Hydrogen peroxide; Acetate; Oxaloacetate; Glycine; Succinate; Glyoxylate; L-Aspartate; Formate; L-Glutamine; L-Serine; Succinyl-CoA; Propanoyl-CoA; Glycerone phosphate; Butanoyl-CoA; (S)-Malate; Citrate; Glycolate; Hydroxypyruvate; 3-Phospho-D-glycerate; Oxalate; D-Glycerate; Glycolaldehyde; Isocitrate; Oxalyl-CoA; Acetoacetyl-CoA; cis-Aconitate; meso-Tartaric acid; 2-Phospho-D-glycerate; (S)-Methylmalonyl-CoA; Formyl-CoA; Crotonoyl-CoA; Pentanoyl-CoA; (R,R)-Tartaric acid; Dihydroxyfumarate; 2-Phosphoglycolate; 4-Hydroxy-2-oxoglutarate; 2-Hydroxy-3-oxopropanoate; D-Ribulose 1,5-bisphosphate; (R)-Methylmalonyl-CoA; Ethylene glycol; Mesaconate; 3-Ethylmalate; 3-Oxalomalate; 3-Propylmalate; Formyl phosphate; 2-Hydroxy-3-oxoadipate; 2-Hydroxy-3-oxosuccinate; trans-2,3-Epoxysuccinate; (R)-3-Hydroxybutanoyl-CoA; L-threo-3-Methylaspartate; L-Malyl-CoA; Iminoaspartate; L-erythro-3-Methylmalyl-CoA; 2-Methylfumaryl-CoA; N-Formylderivatives; (2S)-Ethylmalonyl-CoA; (2S)-Methylsuccinyl-CoA; D-erythro-3-Hydroxyaspartate; (2R)-Ethylmalonyl-CoA; D-Ribulose 1-phosphate

Modules complete in this genome
- Glyoxylate cycle (M00012)
- Glycine cleavage system (M00621)

Related pathways
- Glycolysis / Gluconeogenesis; Citrate cycle (TCA cycle); Pentose phosphate pathway; Ascorbate and aldarate metabolism; Fatty acid degradation; Purine metabolism; Alanine, aspartate and glutamate metabolism; Glycine, serine and threonine metabolism; Cysteine and methionine metabolism; Pyruvate metabolism; Carbon fixation by Calvin cycle; Vitamin B6 metabolism; Nitrogen metabolism
